Glycine cleavage in Natranaeroarchaeum sulfidigenes AArc-S

Genome GCF_017094485.1 (Euryarchaeota); 5 of 5 orthologous groups present.

- GcvP1, Glycine cleavage system protein P (pyridoxal-binding), N-terminal domain (COG0403; EC 1.4.4.2): AArcS_RS03560 (WP_259372677.1, 444 aa)
  N(6)-[(R)-lipoyl]-L-lysyl-[glycine-cleavage complex H protein] + glycine + H(+) = N(6)-[(R)-S(8)-aminomethyldihydrolipoyl]-L-lysyl-[glycine-cleavage complex H protein] + CO2
- GcvP2, Glycine cleavage system protein P (pyridoxal-binding), C-terminal domain (COG1003; EC 1.4.4.2): AArcS_RS03565 (WP_238479048.1, 484 aa)
  N(6)-[(R)-lipoyl]-L-lysyl-[glycine-cleavage complex H protein] + glycine + H(+) = N(6)-[(R)-S(8)-aminomethyldihydrolipoyl]-L-lysyl-[glycine-cleavage complex H protein] + CO2
- GcvT, Glycine cleavage system protein T (aminomethyltransferase) (COG0404; EC 2.1.2.10): AArcS_RS03550 (WP_238479046.1, 373 aa), AArcS_RS14985 (WP_238478221.1, 362 aa)
  N(6)-[(R)-S(8)-aminomethyldihydrolipoyl]-L-lysyl-[protein] + (6S)-5,6,7,8-tetrahydrofolate = N(6)-[(R)-dihydrolipoyl]-L-lysyl-[protein] + (6R)-5,10-methylene-5,6,7,8-tetrahydrofolate + NH4(+)
- GcvH, Glycine cleavage system protein H (lipoate-binding) (COG0509): AArcS_RS03555 (WP_238479047.1, 127 aa)
- Lpd, Dihydrolipoyl dehydrogenase (COG1249; EC 1.8.1.4): AArcS_RS01510 (WP_238478663.1, 476 aa), AArcS_RS07295 (WP_238479823.1, 468 aa), AArcS_RS10685 (WP_238477404.1, 469 aa)
  N(6)-[(R)-dihydrolipoyl]-L-lysyl-[protein] + NAD(+) = N(6)-[(R)-lipoyl]-L-lysyl-[protein] + NADH + H(+)
